Aminoacyl-tRNA biosynthesis - Victivallales bacterium CCUG 44730
KEGG pathway vbc00970
Organism: Victivallales bacterium CCUG 44730 (Prokaryotes > Bacteria > Lentisphaerota > unclassified Victivallales)
Genes are placed on KEGG's reference pathway by orthology. The organism may not use every step.
Class: Genetic Information Processing > Translation

Reactions
L-Tyrosine => L-Tyrosyl-tRNA(Tyr). ATP + L-Tyrosine + tRNA(Tyr) <=> AMP + Diphosphate + L-Tyrosyl-tRNA(Tyr) (R02918, EC 6.1.1.1). Catalysed by tyrosyl-tRNA synthetase: C5Q97_09765.
L-Alanine => L-Alanyl-tRNA. ATP + L-Alanine + tRNA(Ala) <=> AMP + Diphosphate + L-Alanyl-tRNA (R03038, EC 6.1.1.7). Catalysed by alanyl-tRNA synthetase: C5Q97_06785.
L-Arginine => L-Arginyl-tRNA(Arg). ATP + L-Arginine + tRNA(Arg) <=> AMP + Diphosphate + L-Arginyl-tRNA(Arg) (R03646, EC 6.1.1.19). Catalysed by arginyl-tRNA synthetase: argS (C5Q97_11210).
L-Asparaginyl-tRNA(Asn) => L-Aspartyl-tRNA(Asn). L-Asparaginyl-tRNA(Asn) + L-Glutamate + Orthophosphate + ADP <=> L-Aspartyl-tRNA(Asn) + L-Glutamine + ATP + H2O (R04212, EC 6.3.5.6). Catalysed by aspartyl-tRNA(Asn)/glutamyl-tRNA(Gln) amidotransferase subunit A: gatA (C5Q97_11625); aspartyl-tRNA(Asn)/glutamyl-tRNA(Gln) amidotransferase subunit B: C5Q97_14010; aspartyl-tRNA(Asn)/glutamyl-tRNA(Gln) amidotransferase subunit C: C5Q97_11620.
L-Cysteine => L-Cysteinyl-tRNA(Cys). ATP + L-Cysteine + tRNA(Cys) <=> AMP + Diphosphate + L-Cysteinyl-tRNA(Cys) (R03650, EC 6.1.1.16). Catalysed by cysteinyl-tRNA synthetase: C5Q97_04040.
L-Glutamine => Glutaminyl-tRNA. ATP + L-Glutamine + tRNA(Gln) <=> AMP + Diphosphate + Glutaminyl-tRNA (R03652, EC 6.1.1.18). Catalysed by glutaminyl-tRNA synthetase: C5Q97_01640.
Glutaminyl-tRNA => L-Glutamyl-tRNA(Gln). Glutaminyl-tRNA + L-Glutamate + Orthophosphate + ADP <=> L-Glutamyl-tRNA(Gln) + L-Glutamine + ATP + H2O (R03905, EC 6.3.5.7). Catalysed by aspartyl-tRNA(Asn)/glutamyl-tRNA(Gln) amidotransferase subunit A: gatA; aspartyl-tRNA(Asn)/glutamyl-tRNA(Gln) amidotransferase subunit B: C5Q97_14010; aspartyl-tRNA(Asn)/glutamyl-tRNA(Gln) amidotransferase subunit C: C5Q97_11620.
Glycine => Glycyl-tRNA(Gly). ATP + Glycine + tRNA(Gly) <=> AMP + Diphosphate + Glycyl-tRNA(Gly) (R03654, EC 6.1.1.14). Catalysed by glycyl-tRNA synthetase: C5Q97_17510.
L-Histidine => L-Histidyl-tRNA(His). ATP + L-Histidine + tRNA(His) <=> AMP + Diphosphate + L-Histidyl-tRNA(His) (R03655, EC 6.1.1.21). Catalysed by histidyl-tRNA synthetase: C5Q97_11690.
L-Isoleucine => L-Isoleucyl-tRNA(Ile). ATP + L-Isoleucine + tRNA(Ile) <=> AMP + Diphosphate + L-Isoleucyl-tRNA(Ile) (R03656, EC 6.1.1.5). Catalysed by isoleucyl-tRNA synthetase: C5Q97_08340.
L-Leucine => L-Leucyl-tRNA. ATP + L-Leucine + tRNA(Leu) <=> AMP + Diphosphate + L-Leucyl-tRNA (R03657, EC 6.1.1.4). Catalysed by leucyl-tRNA synthetase: C5Q97_16685.
L-Lysine => L-Lysyl-tRNA. ATP + L-Lysine + tRNA(Lys) <=> AMP + Diphosphate + L-Lysyl-tRNA (R03658, EC 6.1.1.6). Catalysed by lysyl-tRNA synthetase, class II: lysS (C5Q97_12900).
L-Methionine => L-Methionyl-tRNA. ATP + L-Methionine + tRNA(Met) <=> AMP + Diphosphate + L-Methionyl-tRNA (R03659, EC 6.1.1.10). Catalysed by methionyl-tRNA synthetase: C5Q97_12300.
L-Methionyl-tRNA + 10-Formyltetrahydrofolate <=> Tetrahydrofolate + N-Formylmethionyl-tRNA (R03940, EC 2.1.2.9). Catalysed by methionyl-tRNA formyltransferase: C5Q97_03240, C5Q97_12510.
L-Phenylalanine => L-Phenylalanyl-tRNA(Phe). ATP + L-Phenylalanine + tRNA(Phe) <=> AMP + Diphosphate + L-Phenylalanyl-tRNA(Phe) (R03660, EC 6.1.1.20). Catalysed by phenylalanyl-tRNA synthetase alpha chain: C5Q97_11490; phenylalanyl-tRNA synthetase beta chain: C5Q97_11495.
L-Proline => L-Prolyl-tRNA(Pro). ATP + L-Proline + tRNA(Pro) <=> AMP + Diphosphate + L-Prolyl-tRNA(Pro) (R03661, EC 6.1.1.15). Catalysed by prolyl-tRNA synthetase: C5Q97_09700.
L-Serine => L-Seryl-tRNA(Ser). ATP + L-Serine + tRNA(Ser) <=> AMP + Diphosphate + L-Seryl-tRNA(Ser) (R03662, EC 6.1.1.11). Catalysed by seryl-tRNA synthetase: C5Q97_14550.
L-Threonine => L-Threonyl-tRNA(Thr). ATP + L-Threonine + tRNA(Thr) <=> AMP + Diphosphate + L-Threonyl-tRNA(Thr) (R03663, EC 6.1.1.3). Catalysed by threonyl-tRNA synthetase: C5Q97_11470.
L-Tryptophan => L-Tryptophanyl-tRNA(Trp). ATP + L-Tryptophan + tRNA(Trp) <=> AMP + Diphosphate + L-Tryptophanyl-tRNA(Trp) (R03664, EC 6.1.1.2). Catalysed by tryptophanyl-tRNA synthetase: trpS (C5Q97_15005).
L-Valine => L-Valyl-tRNA(Val). ATP + L-Valine + tRNA(Val) <=> AMP + Diphosphate + L-Valyl-tRNA(Val) (R03665, EC 6.1.1.9). Catalysed by valyl-tRNA synthetase: C5Q97_03465.
L-Aspartate => L-Aspartyl-tRNA(Asp). tRNA(Asp) + L-Aspartate + ATP <=> L-Aspartyl-tRNA(Asp) + Diphosphate + AMP (R05577, EC 6.1.1.12). Catalysed by aspartyl-tRNA synthetase: C5Q97_11340.
L-Glutamate => L-Glutamyl-tRNA(Glu). tRNA(Glu) + L-Glutamate + ATP <=> L-Glutamyl-tRNA(Glu) + Diphosphate + AMP (R05578, EC 6.1.1.17). Catalysed by glutamyl-tRNA synthetase: C5Q97_06390, C5Q97_15455.
L-Serine => L-Seryl-tRNA(Sec). ATP + L-Serine + tRNA(Sec) <=> AMP + Diphosphate + L-Seryl-tRNA(Sec) (R08218, EC 6.1.1.11). Catalysed by seryl-tRNA synthetase: C5Q97_14550.

Other genes on the map
C5Q97_10795: tRNA-Ala [K14218]
C5Q97_00350: tRNA-Arg [K14219]
C5Q97_05535: tRNA-Arg [K14219]
C5Q97_01325: tRNA-Arg [K14219]
C5Q97_02105: tRNA-Asn [K14220]
C5Q97_19050: tRNA-Asn [K14220]
C5Q97_11970: tRNA-Glu [K14224]
C5Q97_02805: tRNA-His [K14226]
C5Q97_09555: tRNA-Ile [K14227]
C5Q97_10970: tRNA-Ile [K14227]
C5Q97_16550: tRNA-Ile [K14227]
C5Q97_21025: tRNA-Ile [K14227]
C5Q97_07165: tRNA-Lys [K14229]
C5Q97_20440: tRNA-Lys [K14229]
C5Q97_01825: tRNA-Met [K14230]
C5Q97_02800: tRNA-Met [K14230]
C5Q97_13965: tRNA-Phe [K14231]
C5Q97_08695: tRNA-Pro [K14232]
C5Q97_09070: tRNA-Pro [K14232]
C5Q97_17315: tRNA-Pro [K14232]
C5Q97_04045: tRNA-Ser [K14233]
C5Q97_13560: tRNA-Thr [K14234]
C5Q97_08135: tRNA-Thr [K14234]
C5Q97_11860: tRNA-Thr [K14234]
C5Q97_16010: tRNA-Tyr [K14236]
C5Q97_14365: tRNA-Val [K14237]
C5Q97_05825: tRNA-Val [K14237]
C5Q97_05830: tRNA-Val [K14237]
C5Q97_13685: tRNA-Val [K14237]
